Organism: Ancylobacter rudongensis. Proteins placed by automatic annotation (unreviewed entries).

Sub-pathway: N(2)-acetyl-L-ornithine from L-glutamate
Step 1 of 4: amino-acid N-acetyltransferase (EC 2.3.1.1); glutamate N-acetyltransferase (EC 2.3.1.35). Genes: argJ (SAMN05660859_3381, A0A1G4U164)
  L-glutamate + acetyl-CoA = N-acetyl-L-glutamate + CoA + H(+) [RHEA:24292]
  N(2)-acetyl-L-ornithine + L-glutamate = N-acetyl-L-glutamate + L-ornithine [RHEA:15349]
Step 2 of 4: acetylglutamate kinase (EC 2.7.2.8). Genes: argB (SAMN05660859_2347, A0A1G4SNN9)
  N-acetyl-L-glutamate + ATP = N-acetyl-L-glutamyl 5-phosphate + ADP [RHEA:14629]
Step 3 of 4: N-acetyl-gamma-glutamyl-phosphate reductase (EC 1.2.1.38). Genes: argC (SAMN05660859_3882, A0A1G4UG60)
  N-acetyl-L-glutamate 5-semialdehyde + phosphate + NADP(+) = N-acetyl-L-glutamyl 5-phosphate + NADPH + H(+) [RHEA:21588]
Step 4 of 4: acetylornithine transaminase (EC 2.6.1.11). Genes: argD (SAMN05660859_1945, A0A1G4RWR0)
  N(2)-acetyl-L-ornithine + 2-oxoglutarate = N-acetyl-L-glutamate 5-semialdehyde + L-glutamate [RHEA:18049]

Sub-pathway: carbamoyl phosphate from bicarbonate
Step 1 of 1: carbamoyl-phosphate synthase (glutamine-hydrolyzing) (EC 6.3.5.5). Genes: carA (SAMN05660859_0729, A0A1G4PRH1)
  hydrogencarbonate + L-glutamine + 2 ATP + H2O = carbamoyl phosphate + L-glutamate + 2 ADP + phosphate + 2 H(+) [RHEA:18633]
  L-glutamine + H2O = L-glutamate + NH4(+) [RHEA:15889]
Step 1 of 1: carbamoyl-phosphate synthase (glutamine-hydrolyzing) (EC 6.3.5.5); carbamoyl-phosphate synthase (ammonia) (EC 6.3.4.16). Genes: carB (SAMN05660859_0726, A0A1G4PR81)
  hydrogencarbonate + L-glutamine + 2 ATP + H2O = carbamoyl phosphate + L-glutamate + 2 ADP + phosphate + 2 H(+) [RHEA:18633]
  hydrogencarbonate + NH4(+) + 2 ATP = carbamoyl phosphate + 2 ADP + phosphate + 2 H(+) [RHEA:18029]

Sub-pathway: L-arginine from L-ornithine and carbamoyl phosphate
Step 2 of 3: argininosuccinate synthase (EC 6.3.4.5). Genes: argG (SAMN05660859_3628, A0A1G4UAD5)
  L-citrulline + L-aspartate + ATP = 2-(N(omega)-L-arginino)succinate + AMP + diphosphate + H(+) [RHEA:10932]
Step 3 of 3: argininosuccinate lyase (EC 4.3.2.1). Genes: argH (SAMN05660859_3529, A0A1G4U7S9)
  2-(N(omega)-L-arginino)succinate = fumarate + L-arginine [RHEA:24020]

Pathway: L-arginine biosynthesis (amino-acid biosynthesis) in Ancylobacter rudongensis.
